Organism: Collimonas arenae. Proteins placed by automatic annotation (unreviewed entries).

Sub-pathway: L-histidine from 5-phospho-alpha-D-ribose 1-diphosphate
Step 1 of 9: ATP phosphoribosyltransferase (EC 2.4.2.17). Genes: hisG (LT85_0571, A0A0A1F5F7), hisG (CAter282_0477, A0A127PKT1)
  1-(5-phospho-beta-D-ribosyl)-ATP + diphosphate = 5-phospho-alpha-D-ribose 1-diphosphate + ATP [RHEA:18473]
Step 2 of 9: phosphoribosyl-ATP diphosphatase (EC 3.6.1.31). Genes: hisE (LT85_0579, A0A0A1F7X2), hisE (CAter282_0485, A0A127PKT9)
  1-(5-phospho-beta-D-ribosyl)-ATP + H2O = 1-(5-phospho-beta-D-ribosyl)-5'-AMP + diphosphate + H(+) [RHEA:22828]
Step 3 of 9: phosphoribosyl-AMP cyclohydrolase (EC 3.5.4.19); phosphoribosyl-ATP diphosphatase (EC 3.6.1.31). Genes: LT85_0578 (A0A0A1F4Y1), hisI (CAter282_0484, A0A127QE36)
  1-(5-phospho-beta-D-ribosyl)-5'-AMP + H2O = 1-(5-phospho-beta-D-ribosyl)-5-[(5-phospho-beta-D-ribosylamino)methylideneamino]imidazole-4-carboxamide [RHEA:20049]
  1-(5-phospho-beta-D-ribosyl)-ATP + H2O = 1-(5-phospho-beta-D-ribosyl)-5'-AMP + diphosphate + H(+) [RHEA:22828]
Step 4 of 9: 1-(5-phosphoribosyl)-5-[(5-phosphoribosylamino)methylideneamino]imidazole-4-carboxamide isomerase (EC 5.3.1.16). Genes: hisA (LT85_0576, A0A0A1F5H3), hisA (CAter282_0482, A0A127QE16)
  1-(5-phospho-beta-D-ribosyl)-5-[(5-phospho-beta-D-ribosylamino)methylideneamino]imidazole-4-carboxamide = 5-[(5-phospho-1-deoxy-D-ribulos-1-ylimino)methylamino]-1-(5-phospho-beta-D-ribosyl)imidazole-4-carboxamide [RHEA:15469]
Step 5 of 9: imidazole glycerol-phosphate synthase (EC 4.3.2.10). Genes: hisF (LT85_0577, A0A0A1FAA6), hisF (CAter282_0483, A0A127PKZ3)
  5-[(5-phospho-1-deoxy-D-ribulos-1-ylimino)methylamino]-1-(5-phospho-beta-D-ribosyl)imidazole-4-carboxamide + L-glutamine = D-erythro-1-(imidazol-4-yl)glycerol 3-phosphate + 5-amino-1-(5-phospho-beta-D-ribosyl)imidazole-4-carboxamide + L-glutamate + H(+) [RHEA:24793]
Step 5 of 9: imidazole glycerol-phosphate synthase (EC 4.3.2.10); glutaminase (EC 3.5.1.2). Genes: hisH (LT85_0575, A0A0A1F7I8), hisH (CAter282_0481, A0A127PKZ6)
  5-[(5-phospho-1-deoxy-D-ribulos-1-ylimino)methylamino]-1-(5-phospho-beta-D-ribosyl)imidazole-4-carboxamide + L-glutamine = D-erythro-1-(imidazol-4-yl)glycerol 3-phosphate + 5-amino-1-(5-phospho-beta-D-ribosyl)imidazole-4-carboxamide + L-glutamate + H(+) [RHEA:24793]
  L-glutamine + H2O = L-glutamate + NH4(+) [RHEA:15889]
Step 6 of 9: imidazoleglycerol-phosphate dehydratase (EC 4.2.1.19). Genes: hisB (LT85_0574, A0A0A1F7V7), hisB (CAter282_0480, A0A127PLB5)
  D-erythro-1-(imidazol-4-yl)glycerol 3-phosphate = 3-(imidazol-4-yl)-2-oxopropyl phosphate + H2O [RHEA:11040]
Step 7 of 9: histidinol-phosphate transaminase (EC 2.6.1.9). Genes: hisC (LT85_4835, A0A0A1FGS6), hisC (LT85_4299, A0A0A1FKL5), hisC (CAter282_3818, A0A127PUU7), hisC (CAter282_4467, A0A127PWN2)
  L-histidinol phosphate + 2-oxoglutarate = 3-(imidazol-4-yl)-2-oxopropyl phosphate + L-glutamate [RHEA:23744]
Step 9 of 9: histidinol dehydrogenase (EC 1.1.1.23). Genes: hisD (LT85_0572, A0A0A1FA96), hisD (CAter282_0478, A0A127QE59)
  L-histidinol + 2 NAD(+) + H2O = L-histidine + 2 NADH + 3 H(+) [RHEA:20641]

Not placed at a step:
Other members. Genes: hisZ (LT85_2696, A0A0A1FDZ0), hisZ (CAter282_2478, A0A127QJH9)

Pathway: L-histidine biosynthesis (amino-acid biosynthesis) in Collimonas arenae.
